Selenocysteinyl-tRNA(Sec) biosynthesis in Thermosulfidibacter takaii ABI70S6

Class: Aminoacyl-tRNA biosynthesis. Proteins placed by automatic annotation (unreviewed entries).

Sub-pathway: L-seryl-tRNA(Sec) from L-serine and tRNA(Sec)
Step 1 of 1: serine--tRNA ligase (EC 6.1.1.11). Genes: serS (TST_0425, A0A0S3QSH0)
  tRNA(Ser) + L-serine + ATP = L-seryl-tRNA(Ser) + AMP + diphosphate + H(+) [RHEA:12292]
  tRNA(Sec) + L-serine + ATP = L-seryl-tRNA(Sec) + AMP + diphosphate + H(+) [RHEA:42580]

Sub-pathway: selenocysteinyl-tRNA(Sec) from L-seryl-tRNA(Sec) (bacterial route)
Step 1 of 1: L-seryl-tRNA(Sec) selenium transferase (EC 2.9.1.1). Genes: selA (TST_0949, A0A0S3QTW9)
  L-seryl-tRNA(Sec) + selenophosphate + H(+) = L-selenocysteinyl-tRNA(Sec) + phosphate [RHEA:22728]
